D-ribose degradation in Corynebacterium hylobatis

Class: Carbohydrate metabolism. Proteins placed by automatic annotation (unreviewed entries).

Sub-pathway: D-ribose 5-phosphate from beta-D-ribopyranose
Step 2 of 2: ribokinase (EC 2.7.1.15). Genes: rbsK (EAH68_09575, A0A430HXH2), rbsK (EAH68_00330, A0A430I1M4)
  D-ribose + ATP = D-ribose 5-phosphate + ADP + H(+) [RHEA:13697]
